Alanine, aspartate and glutamate metabolism in Naumovozyma castellii
Subsystem of ecModel_batch_improved (Yeast-Species-GEMs, ec_Naumovozyma_castellii_GEM), a genome-scale metabolic model of Naumovozyma castellii. It holds 37 reactions and 23 genes.

1. alanine glyoxylate aminotransferase (r_0156), EC 2.6.1.44
   glyoxylate + L-alanine -> L-glycine + pyruvate  (cytoplasm)
   Genes: G0VD08_NAUCC

2. adenylosuccinate lyase (AICAR) (No1) (r_0151No1)
   5'-phosphoribosyl-4-(N-succinocarboxamide)-5-aminoimidazole + 0.00015964 prot_G0VKR1 -> AICAR + fumarate  (cytoplasm)
   Genes: G0VKR1_NAUCC

3. argininosuccinate lyase (reversible) (r_0207_REV), EC 4.3.2.1
   fumarate + L-arginine -> (N(omega)-L-arginino)succinic acid  (cytoplasm)
   Genes: G0V7L2_NAUCC

4. argininosuccinate lyase (r_0207), EC 4.3.2.1
   (N(omega)-L-arginino)succinic acid -> fumarate + L-arginine  (cytoplasm)
   Genes: G0V7L2_NAUCC

5. adenylosuccinate lyase (reversible) (No1) (r_0152_REVNo1)
   AMP + fumarate + 0.00015964 prot_G0VKR1 -> adenylo-succinate  (cytoplasm)
   Genes: G0VKR1_NAUCC

6. adenylosuccinate lyase (No1) (r_0152No1)
   adenylo-succinate + 0.00015964 prot_G0VKR1 -> AMP + fumarate  (cytoplasm)
   Genes: G0VKR1_NAUCC

7. argininosuccinate synthase (reversible) (No1) (r_0208_REVNo1)
   (N(omega)-L-arginino)succinic acid + AMP + diphosphate + H+ + 0.0003575 prot_G0VCZ3 -> ATP + L-aspartate + L-citrulline  (cytoplasm)
   Genes: NCAS0C03640 [G0VCZ3_NAUCC]

8. asparagine synthase (glutamine-hydrolysing) (r_0211), EC 6.3.5.4
   ATP + H2O + L-aspartate + L-glutamine -> AMP + diphosphate + H+ + L-asparagine + L-glutamate  (cytoplasm)
   Genes: G0VH62_NAUCC

9. L-asparaginase (r_0679), EC 3.5.1.1
   H2O + L-asparagine -> ammonium + L-aspartate  (cytoplasm)
   Genes: G0VH02_NAUCC

10. aspartate carbamoyltransferase (r_0214), EC 2.1.3.2, 6.3.5.5
   carbamoyl phosphate + L-aspartate -> H+ + N-carbamoyl-L-aspartate + phosphate  (cytoplasm)
   Genes: G0VIM6_NAUCC or G0V7T7_NAUCC

11. adenylosuccinate synthase (No1) (r_0153No1)
   GTP + IMP + L-aspartate + 5.0505e-05 prot_G0VHZ6 -> adenylo-succinate + GDP + 2 H+ + phosphate  (cytoplasm)
   Genes: G0VHZ6_NAUCC

12. argininosuccinate synthase (No1) (r_0208No1)
   ATP + L-aspartate + L-citrulline + 0.0003575 prot_G0VCZ3 -> (N(omega)-L-arginino)succinic acid + AMP + diphosphate + H+  (cytoplasm)
   Genes: NCAS0C03640 [G0VCZ3_NAUCC]

13. aspartate transaminase (arm) (arm_r_0216)
   2-oxoglutarate + L-aspartate -> pmet_r_0216  (cytoplasm)
   Genes: G0V683_NAUCC or G0V6N5_NAUCC

14. aspartate transaminase (No1) (r_0216No1)
   pmet_r_0216 + 8.6266e-07 prot_G0V683 -> L-glutamate + oxaloacetate  (cytoplasm)
   Genes: G0V683_NAUCC

15. glutamate decarboxylase (r_0469), EC 4.1.1.15
   H+ + L-glutamate -> CO2 + gamma-aminobutyrate  (cytoplasm)
   Genes: G0VC50_NAUCC

16. 4-aminobutyrate transaminase (r_0068), EC 2.6.1.19
   2-oxoglutarate + gamma-aminobutyrate -> L-glutamate + succinic semialdehyde  (cytoplasm)
   Genes: G0V5L3_NAUCC

17. glutamate dehydrogenase (NAD) (No1) (r_0470No1)
   H2O + L-glutamate + NAD + 1.1574e-05 prot_G0VF01 -> 2-oxoglutarate + ammonium + H+ + NADH  (cytoplasm)
   Genes: G0VF01_NAUCC

18. glutamate dehydrogenase (NADP) (r_0471), EC 1.4.1.4
   2-oxoglutarate + ammonium + H+ + NADPH -> H2O + L-glutamate + NADP(+)  (cytoplasm)
   Genes: NCAS0A07690 [G0V779_NAUCC]

19. glutamine synthetase (No1) (r_0476No1)
   ammonium + ATP + L-glutamate + 3.9124e-05 prot_G0V981 -> ADP + H+ + L-glutamine + phosphate  (cytoplasm)
   Genes: G0V981_NAUCC

20. carbamoyl-phosphate synthase (glutamine-hydrolysing) (r_0250), EC 2.1.3.2, 6.3.5.5
   2 ATP + bicarbonate + H2O + L-glutamine -> 2 ADP + carbamoyl phosphate + 2 H+ + L-glutamate + phosphate  (cytoplasm)
   Genes: (G0VIM6_NAUCC and G0VB41_NAUCC) or (G0V7T7_NAUCC and G0VB41_NAUCC)

21. aspartate transaminase (reversible) (arm) (arm_r_0216_REV)
   L-glutamate + oxaloacetate -> pmet_r_0216_REV  (cytoplasm)
   Genes: G0V683_NAUCC or G0V6N5_NAUCC

22. aspartate transaminase (reversible) (No1) (r_0216_REVNo1)
   4.8393e-07 prot_G0V683 + pmet_r_0216_REV -> 2-oxoglutarate + L-aspartate  (cytoplasm)
   Genes: G0V683_NAUCC

23. glutamate synthase (NADH2) (r_0472), EC 1.4.1.14
   2-oxoglutarate + H+ + L-glutamine + NADH -> 2 L-glutamate + NAD  (cytoplasm)
   Genes: G0V927_NAUCC

24. L-erythro-4-hydroxyglutamate:2-oxoglutarate aminotransferase (No1) (r_0681No1)
   2-oxoglutarate + erythro-4-hydroxy-L-glutamic acid + 8.6266e-07 prot_G0V683 -> 4-hydroxy-2-oxoglutarate + L-glutamate  (cytoplasm)
   Genes: G0V683_NAUCC

25. aspartate transaminase (reversible) (No2) (r_0216_REVNo2)
   4.8393e-07 prot_G0V6N5 + pmet_r_0216_REV -> 2-oxoglutarate + L-aspartate  (cytoplasm)
   Genes: G0V6N5_NAUCC

26. glutamine-fructose-6-phosphate transaminase (r_0477), EC 2.6.1.16
   D-fructose 6-phosphate + L-glutamine -> alpha-D-glucosamine 6-phosphate + L-glutamate  (cytoplasm)
   Genes: G0V6N7_NAUCC

27. phosphoribosylpyrophosphate amidotransferase (No1) (r_0915No1)
   H2O + L-glutamine + PRPP + 0.0023148 prot_G0VE34 -> 5-phosphoribosylamine + diphosphate + L-glutamate  (cytoplasm)
   Genes: G0VE34_NAUCC

28. succinate-semialdehyde dehydrogenase (NADP) (No1) (r_1023No1)
   H2O + NADP(+) + succinic semialdehyde + 1.5783e-06 prot_G0VFE9 -> 2 H+ + NADPH + succinate  (cytoplasm)
   Genes: G0VFE9_NAUCC

29. aspartate transaminase (No2) (r_0216No2)
   pmet_r_0216 + 8.6266e-07 prot_G0V6N5 -> L-glutamate + oxaloacetate  (cytoplasm)
   Genes: G0V6N5_NAUCC

30. L-alanine transaminase (r_0674), EC 2.6.1.2
   2-oxoglutarate + L-alanine -> L-glutamate + pyruvate  (mitochondrion)
   Genes: G0VBZ1_NAUCC or G0V9H0_NAUCC

31. L-alanine transaminase (reversible) (r_0674_REV), EC 2.6.1.2
   L-glutamate + pyruvate -> 2-oxoglutarate + L-alanine  (mitochondrion)
   Genes: G0VBZ1_NAUCC or G0V9H0_NAUCC

32. L-erythro-4-hydroxyglutamate:2-oxoglutarate aminotransferase (No1) (r_0682No1)
   2-oxoglutarate [mitochondrion] + erythro-4-hydroxy-L-glutamic acid [mitochondrion] + 8.6266e-07 prot_G0V6N5 [cytoplasm] -> 4-hydroxy-2-oxoglutarate [mitochondrion] + L-glutamate [mitochondrion]
   Genes: G0V6N5_NAUCC

33. aspartate transaminase (No1) (r_0217No1)
   L-glutamate [mitochondrion] + oxaloacetate [mitochondrion] + 4.8393e-07 prot_G0V6N5 [cytoplasm] -> 2-oxoglutarate [mitochondrion] + L-aspartate [mitochondrion]
   Genes: G0V6N5_NAUCC

34. aspartate transaminase (No1) (r_0218No1)
   2-oxoglutarate [peroxisome] + L-aspartate [peroxisome] + 8.6266e-07 prot_G0V683 [cytoplasm] -> L-glutamate [peroxisome] + oxaloacetate [peroxisome]
   Genes: G0V683_NAUCC

35. tyrosine transaminase (No1) (r_1065No1)
   3-(4-hydroxyphenyl)pyruvate [peroxisome] + L-glutamate [peroxisome] + 1.9841e-05 prot_G0V683 [cytoplasm] -> 2-oxoglutarate [peroxisome] + L-tyrosine [peroxisome]
   Genes: G0V683_NAUCC

36. L-erythro-4-hydroxyglutamate:2-oxoglutarate aminotransferase (No1) (r_0683No1)
   2-oxoglutarate [peroxisome] + erythro-4-hydroxy-L-glutamic acid [peroxisome] + 8.6266e-07 prot_G0V683 [cytoplasm] -> 4-hydroxy-2-oxoglutarate [peroxisome] + L-glutamate [peroxisome]
   Genes: G0V683_NAUCC

37. aspartate transaminase (reversible) (No1) (r_0218_REVNo1)
   L-glutamate [peroxisome] + oxaloacetate [peroxisome] + 4.8393e-07 prot_G0V683 [cytoplasm] -> 2-oxoglutarate [peroxisome] + L-aspartate [peroxisome]
   Genes: G0V683_NAUCC